UDP-alpha-D-glucuronate biosynthesis in Hydrogenivirga caldilitoris

Class: Nucleotide-sugar biosynthesis. Proteins placed by automatic annotation (unreviewed entries).

Sub-pathway: UDP-alpha-D-glucuronate from UDP-alpha-D-glucose
Step 1 of 1: UDP-glucose 6-dehydrogenase (EC 1.1.1.22). Genes: BCF55_0444 (A0A497XMV4)
  UDP-alpha-D-glucose + 2 NAD(+) + H2O = UDP-alpha-D-glucuronate + 2 NADH + 3 H(+) [RHEA:23596]
